# Other glycan degradation - Eremothecium gossypii
KEGG pathway ago00511
Organism: Eremothecium gossypii (Eukaryotes > Fungi > Ascomycetes > Saccharomycetes)
The steps and any description are KEGG's general ones. This genome's genes are matched to them by orthology.
Class: Metabolism > Glycan biosynthesis and metabolism

Genes:
- AGOS_AGR385C: AGR385Cp [K01191; EC 3.2.1.24]
- AGOS_AFR597W: AFR597Wp [K01227; EC 3.2.1.96]
